Organism: Streptomyces phaeolivaceus. Proteins placed by automatic annotation (unreviewed entries).

Member: beta-ketoacyl-[acyl-carrier-protein] synthase III (EC 2.3.1.180). Genes: fabH (F9278_12645, A0A5P8K0Y9), fabH (F9278_34490, A0A5P8KCC9), fabH (F9278_39860, A0A5P8KFM2)
  malonyl-[ACP] + acetyl-CoA + H(+) = 3-oxobutanoyl-[ACP] + CO2 + CoA [RHEA:12080]
Member: 3-oxoacyl-[acyl-carrier-protein] reductase (EC 1.1.1.100). Genes: fabG (F9278_08950, A0A5P8K0M1)
  a (3R)-hydroxyacyl-[ACP] + NADP(+) = a 3-oxoacyl-[ACP] + NADPH + H(+) [RHEA:17397]
Member: beta-ketoacyl-[acyl-carrier-protein] synthase I (EC 2.3.1.41); beta-ketoacyl-[acyl-carrier-protein] synthase II (EC 2.3.1.179). Genes: F9278_12655 (A0A5P8K2S4)
  a fatty acyl-[ACP] + malonyl-[ACP] + H(+) = a 3-oxoacyl-[ACP] + holo-[ACP] + CO2 [RHEA:22836]
  (9Z)-hexadecenoyl-[ACP] + malonyl-[ACP] + H(+) = 3-oxo-(11Z)-octadecenoyl-[ACP] + holo-[ACP] + CO2 [RHEA:55040]
Other members. Genes: F9278_01610 (A0A5P8JWE7), acpP (F9278_12650, A0A5P8K1L0)

Pathway: fatty acid biosynthesis (lipid metabolism) in Streptomyces phaeolivaceus.
